Nonribosomal peptide structures - Leisingera methylohalidivorans
KEGG pathway lmd01054
Organism: Leisingera methylohalidivorans (Prokaryotes > Bacteria > Alphaproteobacteria > Leisingera)
Derived from the reference map by orthology, which does not show that the pathway is active here.
Only part of this genome's gene assignments is listed here.
Class: Metabolism > Metabolism of terpenoids and polyketides

Genes
METH_00545: Asp/Glu racemase [K01779; EC 5.1.1.13]
METH_12440: aspartate racemase [K01779; EC 5.1.1.13]
METH_22260: aspartate racemase [K01779; EC 5.1.1.13]
